# Ether lipid metabolism - Salisediminibacterium beveridgei
KEGG pathway bbev00565
Organism: Salisediminibacterium beveridgei (Prokaryotes > Bacteria > Bacilli > Salisediminibacterium)
Derived from the reference map by orthology, which does not show that the pathway is active here.
Class: Metabolism > Lipid metabolism

[Reactions]
1-(1-Alkenyl)-sn-glycero-3-phosphocholine => sn-Glycero-3-phosphocholine. 1-(1-Alkenyl)-sn-glycero-3-phosphocholine + H2O <=> Aldehyde + sn-Glycero-3-phosphocholine (R02745, EC 3.3.2.2). Catalysed by alkenylglycerophosphocholine hydrolase: BBEV_0249.
sn-Glycero-3-phosphoethanolamine => 1-(1-Alkenyl)-sn-glycero-3-phosphoethanolamine. 1-(1-Alkenyl)-sn-glycero-3-phosphoethanolamine + H2O <=> Aldehyde + sn-Glycero-3-phosphoethanolamine (R03415, EC 3.3.2.2). Catalysed by alkenylglycerophosphocholine hydrolase: BBEV_0249.
